# Biosynthesis of unsaturated fatty acids - Lysobacter auxotrophicus
KEGG pathway laux01040
Organism: Lysobacter auxotrophicus (Prokaryotes > Bacteria > other Gammaproteobacteria > Lysobacter)
Derived from the reference map by orthology, which does not show that the pathway is active here.
Class: Metabolism > Lipid metabolism

[Reactions]
Palmitoyl-CoA => Hexadecanoic acid. Palmitoyl-CoA + H2O <=> CoA + Hexadecanoic acid (R01274, EC 3.1.2.2, 3.1.2.20, 3.1.2.-). Catalysed by acyl-CoA thioesterase I: LA521A_14880, LA521A_34300; acyl-CoA thioesterase II: tesB (LA521A_25380).
Stearoyl-CoA => Oleoyl-CoA. Stearoyl-CoA + 2 Ferrocytochrome b5 + Oxygen + 2 H+ <=> Oleoyl-CoA + 2 Ferricytochrome b5 + 2 H2O (R02222, EC 1.14.19.1). Catalysed by stearoyl-CoA desaturase (Delta-9 desaturase): LA521A_01770, LA521A_18160.
Links Stearoyl-CoA and Oleoyl-CoA. Stearoyl-CoA + NADPH + H+ + Oxygen <=> Oleoyl-CoA + NADP+ + 2 H2O (R12048, EC 1.14.19.-). Catalysed by NADPH-dependent stearoyl-CoA 9-desaturase: LA521A_00390; stearoyl-CoA 9-desaturase NADPH oxidoreductase: LA521A_00380.
Palmitoyl-CoA => Palmitoleoyl-CoA. Palmitoyl-CoA + 2 Ferrocytochrome b5 + Oxygen + 2 H+ <=> Palmitoleoyl-CoA + 2 Ferricytochrome b5 + 2 H2O (R12173, EC 1.14.19.1). Catalysed by stearoyl-CoA desaturase (Delta-9 desaturase): LA521A_01770, LA521A_18160.
